Organism: Rhodonellum psychrophilum GCM71 = DSM 17998. Proteins placed by automatic annotation (unreviewed entries).

Member: ribonucleoside-diphosphate reductase (EC 1.17.4.1). Genes: P872_11340 (U5BWQ5)
  a 2'-deoxyribonucleoside 5'-diphosphate + [thioredoxin]-disulfide + H2O = a ribonucleoside 5'-diphosphate + [thioredoxin]-dithiol [RHEA:23252]
Other members. Genes: P872_11345 (U5BYR8)

Pathway: DNA replication (genetic information processing) in Rhodonellum psychrophilum GCM71 = DSM 17998.
